# Protein biosynthesis > ribosome biogenesis > large ribosomal subunit (LSU) > LSU processome > 60S ribosomal subunit cytoplasmic maturation > elongation-factor-like regulatory GTPase (Efl1)

Organism: Triticum dicoccoides
Source: MapMan bin assignment (PLAZA 5.0)

Genes assigned to this bin (2):
- LOC119311663 (elongation factor-like GTPase 1)
- TRIDC5AG054240

Identifier: 17.1.2.2.3.4
Parent bin: Protein biosynthesis > ribosome biogenesis > large ribosomal subunit (LSU) > LSU processome > 60S ribosomal subunit cytoplasmic maturation
